Cell cycle organisation > mitosis and meiosis > meiotic recombination > DNA strand exchange > RAD51c-XRCC3 accessory DSB repair heterodimer > component XRCC3
Davidia involucrata, MapMan bin assignment (PLAZA 5.0)

Identifier: 13.3.5.4.3.2
Parent bin: Cell cycle organisation > mitosis and meiosis > meiotic recombination > DNA strand exchange > RAD51c-XRCC3 accessory DSB repair heterodimer

Genes assigned to this bin (1):
- Dinv41718
